A KEGG organism pathway
Organism: Leptodesmis sichuanensis (Prokaryotes > Bacteria > Cyanobacteriota > Leptodesmis)
Genes are placed on KEGG's reference pathway by orthology. The organism may not use every step.

## Reaction sequence 1
1. 5-Phospho-alpha-D-ribose 1-diphosphate + L-Glutamine => 5-Phosphoribosylamine. 5-Phosphoribosylamine + Diphosphate + L-Glutamate <=> L-Glutamine + 5-Phospho-alpha-D-ribose 1-diphosphate + H2O (R01072, EC 2.4.2.14). Catalysed by amidophosphoribosyltransferase: KIK02_13770.
2. 5-Phosphoribosylamine => 5'-Phosphoribosylglycinamide. ATP + 5-Phosphoribosylamine + Glycine <=> ADP + Orthophosphate + 5'-Phosphoribosylglycinamide (R04144, EC 6.3.4.13). Catalysed by phosphoribosylamine---glycine ligase: purD (KIK02_16595).
3. 5'-Phosphoribosylglycinamide => 5'-Phosphoribosyl-N-formylglycinamide. 10-Formyltetrahydrofolate + 5'-Phosphoribosylglycinamide <=> Tetrahydrofolate + 5'-Phosphoribosyl-N-formylglycinamide (R04325, EC 2.1.2.2). Catalysed by phosphoribosylglycinamide formyltransferase 1: KIK02_22110.
4. 5'-Phosphoribosyl-N-formylglycinamide => 2-(Formamido)-N1-(5'-phosphoribosyl)acetamidine. ATP + 5'-Phosphoribosyl-N-formylglycinamide + L-Glutamine + H2O <=> ADP + Orthophosphate + 2-(Formamido)-N1-(5'-phosphoribosyl)acetamidine + L-Glutamate (R04463, EC 6.3.5.3). Catalysed by phosphoribosylformylglycinamidine synthase subunit PurS: purS (KIK02_10720); phosphoribosylformylglycinamidine synthase subunit PurQ / glutaminase: purQ (KIK02_18610); phosphoribosylformylglycinamidine synthase subunit PurL: purL (KIK02_13765).
5. 2-(Formamido)-N1-(5'-phosphoribosyl)acetamidine => Aminoimidazole ribotide. ATP + 2-(Formamido)-N1-(5'-phosphoribosyl)acetamidine <=> ADP + Orthophosphate + Aminoimidazole ribotide (R04208, EC 6.3.3.1). Catalysed by phosphoribosylformylglycinamidine cyclo-ligase: purM (KIK02_16565).
6. Aminoimidazole ribotide => 5-Carboxyamino-1-(5-phospho-D-ribosyl)imidazole. ATP + Aminoimidazole ribotide + HCO3- <=> ADP + Orthophosphate + 5-Carboxyamino-1-(5-phospho-D-ribosyl)imidazole (R07404, EC 6.3.4.18). Catalysed by 5-(carboxyamino)imidazole ribonucleotide synthase: KIK02_20885.
7. 5-Carboxyamino-1-(5-phospho-D-ribosyl)imidazole <=> 1-(5-Phospho-D-ribosyl)-5-amino-4-imidazolecarboxylate (R07405, EC 5.4.99.18). Catalysed by 5-(carboxyamino)imidazole ribonucleotide mutase: purE (KIK02_07565).
8. 1-(5-Phospho-D-ribosyl)-5-amino-4-imidazolecarboxylate <=> 1-(5'-Phosphoribosyl)-5-amino-4-(N-succinocarboxamide)-imidazole. ATP + 1-(5-Phospho-D-ribosyl)-5-amino-4-imidazolecarboxylate + L-Aspartate <=> ADP + Orthophosphate + 1-(5'-Phosphoribosyl)-5-amino-4-(N-succinocarboxamide)-imidazole (R04591, EC 6.3.2.6). Catalysed by phosphoribosylaminoimidazole-succinocarboxamide synthase: KIK02_08505.
9. 1-(5'-Phosphoribosyl)-5-amino-4-(N-succinocarboxamide)-imidazole <=> 1-(5'-Phosphoribosyl)-5-amino-4-imidazolecarboxamide. 1-(5'-Phosphoribosyl)-5-amino-4-(N-succinocarboxamide)-imidazole <=> Fumarate + 1-(5'-Phosphoribosyl)-5-amino-4-imidazolecarboxamide (R04559, EC 4.3.2.2). Catalysed by adenylosuccinate lyase: KIK02_18855.
10. 1-(5'-Phosphoribosyl)-5-amino-4-imidazolecarboxamide => 1-(5'-Phosphoribosyl)-5-formamido-4-imidazolecarboxamide. 10-Formyltetrahydrofolate + 1-(5'-Phosphoribosyl)-5-amino-4-imidazolecarboxamide <=> Tetrahydrofolate + 1-(5'-Phosphoribosyl)-5-formamido-4-imidazolecarboxamide (R04560, EC 2.1.2.3). Catalysed by phosphoribosylaminoimidazolecarboxamide formyltransferase / IMP cyclohydrolase: purH (KIK02_02540).
11. 1-(5'-Phosphoribosyl)-5-formamido-4-imidazolecarboxamide <=> IMP. IMP + H2O <=> 1-(5'-Phosphoribosyl)-5-formamido-4-imidazolecarboxamide (R01127, EC 3.5.4.10). Catalysed by phosphoribosylaminoimidazolecarboxamide formyltransferase / IMP cyclohydrolase: purH.

## Reaction sequence 2 (genes listed for only part of it)
1. AMP => IMP. Reaction R00181. No gene is listed for this step.
2. IMP => Inosine. IMP + H2O <=> Inosine + Orthophosphate (R01126, EC 3.1.3.5). Catalysed by 5'/3'-nucleotidase: surE (KIK02_14970), surE (KIK02_20985).
3. From the substrate of step 1: AMP => Adenosine. AMP + H2O <=> Adenosine + Orthophosphate (R00183, EC 3.1.3.5). Catalysed by 5'/3'-nucleotidase: surE.
4. Adenosine => Inosine. Adenosine + H2O <=> Inosine + Ammonia (R01560, EC 3.5.4.4). Catalysed by adenosine deaminase: KIK02_07665; purine-nucleoside/S-methyl-5'-thioadenosine phosphorylase / adenosine deaminase: pgeF (KIK02_18170).
5. Inosine <=> Hypoxanthine. Inosine + Orthophosphate <=> Hypoxanthine + alpha-D-Ribose 1-phosphate (R01863, EC 2.4.2.1). Catalysed by purine-nucleoside/S-methyl-5'-thioadenosine phosphorylase / adenosine deaminase: pgeF.
6. Hypoxanthine => Xanthine. Hypoxanthine + NAD+ + H2O <=> Xanthine + NADH + H+ (R01768, EC 1.17.1.4). Catalysed by xanthine dehydrogenase small subunit: xdhA (KIK02_13090); xanthine dehydrogenase large subunit: xdhB (KIK02_13080).
7. Xanthine => Urate. Xanthine + NAD+ + H2O <=> Urate + NADH + H+ (R02103, EC 1.17.1.4). Catalysed by xanthine dehydrogenase small subunit: xdhA; xanthine dehydrogenase large subunit: xdhB.

## Reaction sequence 3
1. IMP => Xanthosine 5'-phosphate. IMP + NAD+ + H2O <=> Xanthosine 5'-phosphate + NADH + H+ (R01130, EC 1.1.1.205). Catalysed by IMP dehydrogenase: KIK02_18590.
2. Xanthosine 5'-phosphate => GMP. ATP + Xanthosine 5'-phosphate + Ammonia <=> AMP + Diphosphate + GMP (R01230, EC 6.3.5.2). Catalysed by GMP synthase (glutamine-hydrolysing): guaA (KIK02_17750). Alternatively: ATP + Xanthosine 5'-phosphate + L-Glutamine + H2O <=> AMP + Diphosphate + GMP + L-Glutamate (R01231, EC 6.3.5.2). Catalysed by GMP synthase (glutamine-hydrolysing): guaA.
3. GMP <=> GDP. ATP + GMP <=> ADP + GDP (R00332, EC 2.7.4.8). Catalysed by guanylate kinase: gmk (KIK02_23400).
4. GDP <=> GTP. ATP + GDP <=> ADP + GTP (R00330, EC 2.7.4.6). Catalysed by nucleoside-diphosphate kinase: ndk (KIK02_08195).

## Reaction sequence 4
1. IMP => N6-(1,2-Dicarboxyethyl)-AMP. GTP + IMP + L-Aspartate <=> GDP + Orthophosphate + N6-(1,2-Dicarboxyethyl)-AMP (R01135, EC 6.3.4.4). Catalysed by adenylosuccinate synthase: KIK02_07675.
2. N6-(1,2-Dicarboxyethyl)-AMP => AMP. N6-(1,2-Dicarboxyethyl)-AMP <=> Fumarate + AMP (R01083, EC 4.3.2.2). Catalysed by adenylosuccinate lyase: KIK02_18855.
3. AMP <=> ADP. ATP + AMP <=> 2 ADP (R00127, EC 2.7.4.3). Catalysed by adenylate kinase: KIK02_00775.
4. ADP <=> ATP. ATP + NDP <=> ADP + Nucleoside triphosphate (R00331, EC 2.7.4.6). Catalysed by nucleoside-diphosphate kinase: ndk.

## Reaction sequence 5
1. GMP => Guanosine. GMP + H2O <=> Guanosine + Orthophosphate (R01227, EC 3.1.3.5). Catalysed by 5'/3'-nucleotidase: surE.
2. Guanosine <=> Guanine. Guanosine + Orthophosphate <=> Guanine + alpha-D-Ribose 1-phosphate (R02147, EC 2.4.2.1). Catalysed by purine-nucleoside/S-methyl-5'-thioadenosine phosphorylase / adenosine deaminase: pgeF.
3. Guanine => Xanthine. Guanine + H2O <=> Xanthine + Ammonia (R01676, EC 3.5.4.3). Catalysed by guanine deaminase: guaD (KIK02_13690).
4. Xanthine => Urate. Reaction R02103 (xdhA, xdhB), as in step 7 of reaction sequence 2.

## Reaction sequence 6 (genes listed for only part of it)
1. Xanthine => Urate. Reaction R02103 (xdhA, xdhB), as in step 7 of reaction sequence 2.
2. Urate => 5-Hydroxyisourate. Urate + NADH + H+ + Oxygen <=> 5-Hydroxyisourate + NAD+ + H2O (R09514, EC 1.14.13.113). Catalysed by FAD-dependent urate hydroxylase: hpxO (KIK02_24800).
3. 5-Hydroxyisourate => 5-Hydroxy-2-oxo-4-ureido-2,5-dihydro-1H-imidazole-5-carboxylate. 5-Hydroxyisourate + H2O <=> 5-Hydroxy-2-oxo-4-ureido-2,5-dihydro-1H-imidazole-5-carboxylate (R06601, EC 3.5.2.17). Catalysed by 5-hydroxyisourate hydrolase: uraH (KIK02_09710).
4. 5-Hydroxy-2-oxo-4-ureido-2,5-dihydro-1H-imidazole-5-carboxylate => (S)-Allantoin. 5-Hydroxy-2-oxo-4-ureido-2,5-dihydro-1H-imidazole-5-carboxylate <=> (S)-Allantoin + CO2 (R06604, EC 4.1.1.97). Catalysed by 2-oxo-4-hydroxy-4-carboxy-5-ureidoimidazoline decarboxylase: uraD (KIK02_17920).
5. (S)-Allantoin <=> Allantoate. (S)-Allantoin + H2O <=> Allantoate (R02425, EC 3.5.2.5). Catalysed by allantoinase: KIK02_00300; allantoinase: puuE (KIK02_22470).
6. Allantoate <=> Urea. Reaction R02422. No gene is listed for this step.

## Further reactions
D-Ribose 5-phosphate => 5-Phospho-alpha-D-ribose 1-diphosphate. ATP + D-Ribose 5-phosphate <=> AMP + 5-Phospho-alpha-D-ribose 1-diphosphate (R01049, EC 2.7.6.1). Catalysed by ribose-phosphate pyrophosphokinase: KIK02_14850.
1-(5'-Phosphoribosyl)-5-amino-4-imidazolecarboxamide <=> 5-Amino-4-imidazolecarboxyamide. 1-(5'-Phosphoribosyl)-5-amino-4-imidazolecarboxamide + Diphosphate <=> 5-Amino-4-imidazolecarboxyamide + 5-Phospho-alpha-D-ribose 1-diphosphate (R04378, EC 2.4.2.7). Catalysed by adenine phosphoribosyltransferase: KIK02_06470.
dAMP <=> dADP. ATP + dAMP <=> ADP + dADP (R01547, EC 2.7.4.3). Catalysed by adenylate kinase: KIK02_00775.
dADP <=> dATP. ATP + dADP <=> ADP + dATP (R01137, EC 2.7.4.6). Catalysed by nucleoside-diphosphate kinase: ndk.
dAMP <=> Deoxyadenosine. dAMP + H2O <=> Deoxyadenosine + Orthophosphate (R02088, EC 3.1.3.5). Catalysed by 5'/3'-nucleotidase: surE.
Deoxyadenosine => Deoxyinosine. Deoxyadenosine + H2O <=> Deoxyinosine + Ammonia (R02556, EC 3.5.4.4). Catalysed by adenosine deaminase: KIK02_07665.
AMP <=> Adenine. AMP + Diphosphate <=> Adenine + 5-Phospho-alpha-D-ribose 1-diphosphate (R00190, EC 2.4.2.7). Catalysed by adenine phosphoribosyltransferase: KIK02_06470.
Adenosine <=> Adenine. Adenosine + Orthophosphate <=> Adenine + alpha-D-Ribose 1-phosphate (R01561, EC 2.4.2.1). Catalysed by purine-nucleoside/S-methyl-5'-thioadenosine phosphorylase / adenosine deaminase: pgeF.
Xanthosine 5'-phosphate => Xanthosine. Xanthosine 5'-phosphate + H2O <=> Xanthosine + Orthophosphate (R02719, EC 3.1.3.5). Catalysed by 5'/3'-nucleotidase: surE.
Urea => HCO3- + Ammonia. Urea + 2 H2O <=> HCO3- + 2 Ammonia (R13420, EC 3.5.1.5). Catalysed by urease subunit alpha: ureC (KIK02_16620); urease subunit beta: KIK02_21845; urease subunit gamma: ureA (KIK02_21850).
ATP => 3',5'-Cyclic AMP. ATP <=> 3',5'-Cyclic AMP + Diphosphate (R00089, EC 4.6.1.1). Catalysed by adenylate cyclase: KIK02_06135, KIK02_17245, KIK02_18125, KIK02_22775, KIK02_24390.
3',5'-Cyclic AMP => AMP. 3',5'-Cyclic AMP + H2O <=> AMP (R00191, EC 3.1.4.53). Catalysed by 3',5'-cyclic-AMP phosphodiesterase: cpdA (KIK02_04225).
ATP => dATP. dATP + Thioredoxin disulfide + H2O <=> ATP + Thioredoxin (R02014, EC 1.17.4.2). Catalysed by ribonucleotide reductase, class II: nrdJ (KIK02_18800).
dGDP <=> dGTP. ATP + dGDP <=> ADP + dGTP (R01857, EC 2.7.4.6). Catalysed by nucleoside-diphosphate kinase: ndk.
dGTP => dGMP. dGTP + H2O <=> dGMP + Diphosphate (R01855, EC 3.6.1.-). Catalysed by XTP/dITP diphosphohydrolase: rdgB (KIK02_01350).
dGMP <=> Deoxyguanosine. dGMP + H2O <=> Deoxyguanosine + Orthophosphate (R01968, EC 3.1.3.5). Catalysed by 5'/3'-nucleotidase: surE.
dGMP <=> dGDP. ATP + dGMP <=> ADP + dGDP (R02090, EC 2.7.4.8). Catalysed by guanylate kinase: gmk.
N6-Succino-2-amino-2'-deoxyadenylate => dZMP. N6-Succino-2-amino-2'-deoxyadenylate <=> dZMP + Fumarate (R12851, EC 4.3.2.2). Catalysed by adenylosuccinate lyase: KIK02_18855.
dZMP => dZDP. dZMP + ATP <=> dZDP + ADP (R12852, EC 2.7.4.8). Catalysed by guanylate kinase: gmk.
dZDP => dZTP. dZDP + ATP <=> dZTP + ADP (R12853, EC 2.7.4.6). Catalysed by nucleoside-diphosphate kinase: ndk.
GTP => Guanosine 3'-diphosphate 5'-triphosphate. ATP + GTP <=> AMP + Guanosine 3'-diphosphate 5'-triphosphate (R00429, EC 2.7.6.5). Catalysed by GTP diphosphokinase / guanosine-3',5'-bis(diphosphate) 3'-diphosphatase: KIK02_18870.
Guanosine 3'-diphosphate 5'-triphosphate <=> Guanosine 3',5'-bis(diphosphate). Guanosine 3'-diphosphate 5'-triphosphate + H2O <=> Guanosine 3',5'-bis(diphosphate) + Orthophosphate (R03409, EC 3.6.1.11, 3.6.1.40). Catalysed by exopolyphosphatase / guanosine-5'-triphosphate,3'-diphosphate pyrophosphatase: KIK02_20060.
Guanosine 3',5'-bis(diphosphate) <=> GDP. Guanosine 3',5'-bis(diphosphate) + H2O <=> GDP + Diphosphate (R00336, EC 3.1.7.2). Catalysed by GTP diphosphokinase / guanosine-3',5'-bis(diphosphate) 3'-diphosphatase: KIK02_18870.
GTP => 3',5'-Cyclic GMP. GTP <=> 3',5'-Cyclic GMP + Diphosphate (R00434, EC 4.6.1.1). Catalysed by adenylate cyclase: KIK02_06135, KIK02_17245, KIK02_18125, KIK02_22775, KIK02_24390.
GTP => dGTP. dGTP + Thioredoxin disulfide + H2O <=> GTP + Thioredoxin (R02020, EC 1.17.4.2). Catalysed by ribonucleotide reductase, class II: nrdJ.
IDP <=> ITP. ATP + IDP <=> ADP + ITP (R00722, EC 2.7.4.6). Catalysed by nucleoside-diphosphate kinase: ndk.
ITP => IMP. ITP + H2O <=> IMP + Diphosphate (R00720, EC 3.6.1.66). Catalysed by XTP/dITP diphosphohydrolase: rdgB.
ADP-ribose => D-Ribose 5-phosphate. ADP-ribose + H2O <=> AMP + D-Ribose 5-phosphate (R01054, EC 3.6.1.13, 3.6.1.-). Catalysed by ADP-ribose diphosphatase: KIK02_22020.
alpha-D-Ribose 1-phosphate <=> D-Ribose 5-phosphate (R01057, EC 5.4.2.2). Catalysed by phosphoglucomutase: KIK02_00500, KIK02_23910.
XTP => Xanthosine 5'-phosphate. XTP + H2O <=> Xanthosine 5'-phosphate + Diphosphate (R02720, EC 3.6.1.66). Catalysed by XTP/dITP diphosphohydrolase: rdgB.
dIDP <=> dITP. ATP + dIDP <=> ADP + dITP (R03530, EC 2.7.4.6). Catalysed by nucleoside-diphosphate kinase: ndk.
dITP => 2'-Deoxyinosine 5'-phosphate. dITP + H2O <=> 2'-Deoxyinosine 5'-phosphate + Diphosphate (R03531, EC 3.6.1.66). Catalysed by XTP/dITP diphosphohydrolase: rdgB.
3'-AMP => Adenosine. 3'-AMP + H2O <=> Adenosine + Orthophosphate (R01562, EC 3.1.3.6). Catalysed by 5'/3'-nucleotidase: surE.
Guanosine 3'-phosphate => Guanosine. Guanosine 3'-phosphate + H2O <=> Guanosine + Orthophosphate (R02148, EC 3.1.3.6). Catalysed by 5'/3'-nucleotidase: surE.
Sulfate => Adenylyl sulfate. ATP + Sulfate <=> Diphosphate + Adenylyl sulfate (R00529, EC 2.7.7.4). Catalysed by sulfate adenylyltransferase: sat (KIK02_07085).

The pathway described above: Purine metabolism - Leptodesmis sichuanensis
KEGG pathway lsc00230
Class: Metabolism > Nucleotide metabolism

## Modules complete in this genome
De novo purine biosynthesis, PRPP + glutamine => IMP (M00048)
Adenine ribonucleotide biosynthesis, IMP => ADP,ATP (M00049)
Guanine ribonucleotide biosynthesis, IMP => GDP,GTP (M00050)
PRPP biosynthesis, ribose-5P => PRPP (M00005)
Guanine ribonucleotide degradation, GMP => Urate (M00959)
Adenine ribonucleotide degradation, AMP => Urate (M00958)
